Nucleotide metabolism > purines > extracellular ATP > nucleoside hydrolase (NSH3)
Cucumis sativus L., MapMan bin assignment (PLAZA 5.0)

Identifier: 6.1.6.4
Parent bin: Nucleotide metabolism > purines > extracellular ATP

Genes assigned to this bin (2):
- CsaV3_1G039350
- CsaV3_3G014020
